Pyrimidine biosynthesis in Gymnodinialimonas ceratoperidinii J12C1-MA-4

Genome GCF_019297855.1 (Alphaproteobacteria); 10 of 10 orthologous groups present.

- PyrB, Asparta (COG0540; Hte carbamoyltransferase, catalytic subunit): KYE46_RS03570 (WP_219003507.1, 315 aa)
- PyrC, Dihydroorotase (COG0418; EC 3.5.2.3): KYE46_RS12835 (WP_219001010.1, 346 aa)
- AllB, Dihydroorotase (COG0044; EC 3.5.2.3): KYE46_RS03110 (WP_219003383.1, 462 aa), KYE46_RS03560 (WP_219003504.1, 422 aa), KYE46_RS08900 (WP_219000278.1, 487 aa)
- PyrD, Dihydroorotate dehydrogenase (COG0167; EC 1.3.5.2): KYE46_RS07575 (WP_219004653.1, 349 aa), KYE46_RS08870 (WP_219000272.1, 434 aa)
- PyrE, Orotate phosphoribosyltransferase (COG0461; EC 2.4.2.10): KYE46_RS12840 (WP_219001011.1, 226 aa)
- PyrF, Orotidine-5'-phosphate decarboxylase (COG0284; EC 4.1.1.23): KYE46_RS02925 (WP_219003341.1, 229 aa)
- Adk, Adenylate kinase (COG0563; EC 2.7.4.3): KYE46_RS17225 (WP_219002421.1, 213 aa)
- PyrH, Uridylate kinase (COG0528; EC 2.7.4.22): KYE46_RS11030 (WP_219000675.1, 249 aa)
- Ndk, Nucleoside diphosphate kinase (COG0105; EC 2.7.4.6): KYE46_RS12530 (WP_219000952.1, 140 aa)
- PyrG, CTP synthase (UTP-ammonia lyase) (COG0504; EC 6.3.4.2): KYE46_RS06730 (WP_219004360.1, 547 aa)
